# RNA polymerase - Streptomyces parvus
KEGG pathway spaz03020
Organism: Streptomyces parvus (Prokaryotes > Bacteria > Actinomycetota > Streptomyces)
Projected from a reference pathway through KEGG orthologs, so not all of it need apply to this organism.
Only part of this genome's gene assignments is listed here.
Class: Genetic Information Processing > Transcription

Genes:
* rpoB (ABXI76_14150): DNA-directed RNA polymerase subunit beta [K03043; EC 2.7.7.6]
* rpoZ (ABXI76_31585): DNA-directed RNA polymerase subunit omega [K03060; EC 2.7.7.6]
